MapMan bin: Vesicle trafficking > exocytic trafficking > Exocyst complex > component EXO70
Species: Populus trichocarpa
Database: MapMan bin assignment (PLAZA 5.0)
Identifier: 22.5.1.1
Parent bin: Vesicle trafficking > exocytic trafficking > Exocyst complex

Genes assigned to this bin (27):
- LOC18094706 (exocyst complex component EXO70A1)
- LOC18099346 (exocyst complex component EXO70E2)
- LOC18099347 (exocyst complex component EXO70E2)
- LOC18100733 (exocyst complex component EXO70A1)
- LOC18105748 (exocyst complex component EXO70E2)
- LOC18107247 (exocyst complex component EXO70B1)
- LOC7455529 (exocyst complex component EXO70A1)
- LOC7456258 (exocyst complex component EXO70B1)
- LOC7457907 (exocyst complex component EXO70H1)
- LOC7458726 (exocyst complex component EXO70A1)
- LOC7460571 (exocyst complex component EXO70B1)
- LOC7463123 (exocyst complex component EXO70B1)
- LOC7464716 (exocyst complex component EXO70B1)
- LOC7465137 (exocyst complex component EXO70H1)
- LOC7467896 (exocyst complex component EXO70E2)
- LOC7469522 (exocyst complex component EXO70A1)
- LOC7469953 (exocyst complex component EXO70A1)
- LOC7478196 (exocyst complex component EXO70A1)
- LOC7484472 (exocyst complex component EXO70B1)
- LOC7484694 (exocyst complex component EXO70A1)
- LOC7488141 (exocyst complex component EXO70H1)
- LOC7489603 (exocyst complex component EXO70H1)
- LOC7490857 (exocyst complex component EXO70A1)
- LOC7490885 (exocyst complex component EXO70A1)
- LOC7491951 (exocyst complex component EXO70H1)
- LOC7497325 (exocyst complex component EXO70I)
- LOC7498145 (exocyst complex component EXO70B1)
